Na+-translocating NADH dehydrogenase in Massilia putida 6NM-7

Genome GCF_001941825.1 (Betaproteobacteria); 1 of 7 orthologous groups present.

- NqrF, Na+-transporting NADH:ubiquinone oxidoreductase, subunit NqrF (COG2871; EC 7.2.1.1): BVG12_RS08285 (WP_083684780.1, 599 aa)
Not found in this genome: NqrA (COG1726), NqrB (COG1805), NqrC (COG2869), NqrD (COG1347), NqrE (COG2209), NqrM (COG2991)
